S-adenosyl-L-methionine biosynthesis in Telmatospirillum siberiense

Class: Amino-acid biosynthesis. Proteins placed by automatic annotation (unreviewed entries).

Sub-pathway: S-adenosyl-L-methionine from L-methionine
Step 1 of 1: methionine adenosyltransferase (EC 2.5.1.6). Genes: metK (CWS72_16990, A0A2N3PSE7)
  L-methionine + ATP + H2O = S-adenosyl-L-methionine + phosphate + diphosphate [RHEA:21080]
